Carbohydrate-active enzymes of one genome, by CAZy family (locus or protein name [GenBank protein]).
Glycoside Hydrolases (GH) in 51 proteins; GlycosylTransferases (GT) in 20 proteins; Carbohydrate Esterases (CE) in 3 proteins; Auxiliary Activitys (AA) in 1 proteins; Carbohydrate-Binding Modules (CBM) in 10 proteins

GH1 (11): L2625_00388 [AKI48333.1]; L2625_00324 [AKI48271.1]; L2625_00761 [AKI48692.1]; L2625_00337 [AKI48283.1]; L2625_00283 [AKI48231.1]; L2625_00294 [AKI48242.1]; L2625_00018 [AKI47994.1]; L2625_00943 (BglH) [AKI48865.1]; L2625_02925 (BglA) [AKI50709.1]; L2625_00588 [AKI48523.1]; L2625_02915 [AKI50699.1]
GH3 (2): L2625_02934 (Bglx-2) [AKI50718.1]; L2625_01864 (Bglx-1) [AKI49723.1]
GH4 (2): L2625_00547 [AKI48485.1]; L2625_00532 [AKI48470.1]
GH13 (7): L2625_01344 (Trec-2) [AKI49250.1]; L2625_00279 (GtfA) [AKI48227.1]; L2625_02993 [AKI50777.1]; L2625_02886 [AKI50672.1]; L2625_00883 (Trec-1) [AKI48810.1]; L2625_00180 (Mall-1) [AKI48152.1]; L2625_00278 (Mall-2) [AKI48226.1]
GH18 (1): L2625_02025 [AKI49877.1]
GH18+CBM5 (1): L2625_00103 (ChiA) [AKI48077.1]
GH23 (1): L2625_00738 [AKI48670.1]
GH31 (2): L2625_00178 [AKI48150.1]; L2625_00179 [AKI48151.1]
GH31+CBM35 (1): L2625_02563 [AKI50374.1]
GH31+CBM35+CBM35+CBM61 (1): L2625_02561 [AKI50372.1]
GH38 (5): L2625_02162 [AKI50009.1]; L2625_00444 [AKI48388.1]; L2625_02163 [AKI50010.1]; L2625_02885 [AKI50671.1]; L2625_00416 [AKI48361.1]
GH65 (2): L2625_02277 [AKI50119.1]; L2625_02986 [AKI50770.1]
GH73 (5): L2625_01233 [AKI49144.1]; L2625_01107 (AuT) [AKI49024.1]; L2625_02368 [AKI50201.1]; L2625_02721 [AKI50522.1]; L2625_01232 [AKI49143.1]
GH73+CBM50+CBM50+CBM50+CBM50 (1): L2625_02839 [AKI50628.1]
GH76 (1): L2625_00789 [AKI48720.1]
GH94 (1): L2625_01863 [AKI49722.1]
GH125 (2): L2625_00785 [AKI48716.1]; L2625_02161 [AKI50008.1]
GH126 (1): L2625_02059 [AKI49908.1]
GH130 (1): L2625_00885 [AKI48812.1]
GH140 (1): L2625_01066 [AKI48984.1]
GH170 (1): L2625_01853 [AKI49712.1]
GT2 (8): L2625_01111 [AKI49028.1]; L2625_01121 [AKI49038.1]; L2625_00709 [AKI48641.1]; L2625_00505 [AKI48446.1]; L2625_02670 [AKI50480.1]; L2625_00540 [AKI48478.1]; L2625_01122 [AKI49039.1]; L2625_00959 [AKI48880.1]
GT4 (2): L2625_02675 [AKI50485.1]; L2625_02674 (CpoA) [AKI50484.1]
GT26 (1): L2625_02640 (TagA) [AKI50450.1]
GT28 (1): L2625_02185 (MurG) [AKI50030.1]
GT51 (2): L2625_02038 (Pbpα-2) [AKI49887.1]; L2625_02394 [AKI50227.1]
GT108 (1): L2625_00884 [AKI48811.1]
GT119 (5): L2625_01102 [AKI49019.1]; L2625_02834 (FtsW) [AKI50624.1]; L2625_02543 [AKI50355.1]; L2625_02833 [AKI50623.1]; L2625_02544 [AKI50356.1]
CE4 (1): L2625_00430 (PgdA) [AKI48374.1]
CE9 (2): L2625_02264 (Nagα-2) [AKI50106.1]; L2625_00984 (Nagα-1) [AKI48903.1]
AA10 (1): L2625_02586 [AKI50396.1]
CBM5+CBM5 (1): L2625_02585 [AKI50395.1]
CBM34+GH13 (1): L2625_02282 [AKI50124.1]
CBM50 (1): L2625_00902 [AKI48828.1]
CBM50+CBM50 (2): L2625_00596 (IaP) [AKI48531.1]; L2625_02641 [AKI50451.1]

Name of this entry: Listeria monocytogenes L2625.